L-isoleucine biosynthesis I (from threonine)

Organism: Synechococcus sp. PCC 11901
Source: CyanoCyc_PCC11901 (gene list; steps from MetaCyc) (computationally predicted pathway/genome database)

Reactions in order:
1. L-threonine => (Z)-2-aminobutenoate + H2O (RXN-15122)
2. (Z)-2-aminobutenoate => 2-iminobutanoate (RXN-15121; spontaneous)
3. 2-iminobutanoate + H2O => 2-oxobutanoate + ammonium (EC 3.5.99.10; RXN-15123; spontaneous)
   follows step 1
4. H+ + pyruvate + 2-oxobutanoate => (S)-2-aceto-2-hydroxybutanoate + CO2 (EC 2.2.1.6; ACETOOHBUTSYN-RXN)
   follows step 1
5. H+ + (S)-2-aceto-2-hydroxybutanoate + NADPH => (R)-2,3-dihydroxy-3-methylpentanoate + NADP+ (EC 1.1.1.86; ACETOOHBUTREDUCTOISOM-RXN)
6. (R)-2,3-dihydroxy-3-methylpentanoate => (3S)-3-methyl-2-oxopentanoate + H2O (EC 4.2.1.9; DIHYDROXYMETVALDEHYDRAT-RXN)
7. L-glutamate + (3S)-3-methyl-2-oxopentanoate => L-isoleucine + 2-oxoglutarate (EC 2.6.1.42; BRANCHED-CHAINAMINOTRANSFERILEU-RXN)

Genes (7): FEK30_RS07360, FEK30_RS13755, FEK30_RS10565, FEK30_RS03655, FEK30_RS03175, FEK30_RS03500, FEK30_RS12365

Identifier: ILEUSYN-PWY
Pathway class: L-isoleucine Biosynthesis
Part of: superpathway of branched chain amino acid biosynthesis; superpathway of L-isoleucine biosynthesis I; superpathway of L-threonine metabolism
Linked pathways: L-threonine -> L-threonine biosynthesis
Expected taxonomic range: Eukaryota; Bacteria
Key reactions: threonine deaminase
